Gut microbiome atlas model msp_0807: Sulfur metabolism
Organism: unclassified Clostridiales 4 (metagenomic species pangenome msp_0807)
4 reactions.
The model file names no subsystems; reactions are grouped by the subsystem or pathway that their identifiers have in BiGG, VMH, KEGG or MetaCyc, so a group may be only a fragment of its pathway.

1. 3'-Phospho-5'-adenylyl sulfate 3'(2')-phosphohydrolase, EC 3.1.3.7
   H2O + 3-phosphoadenylylsulfate -> Phosphate + H+ + APS  (cytosol)

2. Sulfur:oxygen oxidoreductase, EC 1.13.11.18
   H2O + O2 + S -> H+ + Sulfite  (cytosol)

3. Sulfite:oxygen oxidoreductase, EC 1.8.3.1
   H2O + O2 + Sulfite -> H2O2 + Sulfate + H+  (cytosol)

4. hydrogen-sulfide:NADP+ oxidoreductase, EC 1.8.1.2, 1.8.2.2
   3 NADPH + 4 H+ + Sulfite -> 3 H2O + 3 NADP + H2S  (cytosol)